Organism: Vanilla planifolia
Source: MapMan bin assignment (PLAZA 5.0)

Genes assigned to this bin (1):
- HPP92_004200

MapMan bin: Protein homeostasis > ubiquitin-proteasome system > N-degron pathways > Pro/N-degron pathway > GID ubiquitination complex > component GID8
Identifier: 19.2.1.3.1.8
Parent bin: Protein homeostasis > ubiquitin-proteasome system > N-degron pathways > Pro/N-degron pathway > GID ubiquitination complex
